L-lysine degradation via saccharopine pathway in Candidatus Regiella insecticola 5.15

Class: Amino-acid degradation. Proteins placed by automatic annotation (unreviewed entries).

Sub-pathway: glutaryl-CoA from L-lysine
Step 6 of 6: dihydrolipoyllysine-residue succinyltransferase (EC 2.3.1.61). Genes: Rin_00020260 (G2H1S9)
  N(6)-[(R)-dihydrolipoyl]-L-lysyl-[protein] + succinyl-CoA = N(6)-[(R)-S(8)-succinyldihydrolipoyl]-L-lysyl-[protein] + CoA [RHEA:15213]
